Phenylacetate degradation in Halosaccharopolyspora lacisalsi

Class: Aromatic compound metabolism. Proteins placed by automatic annotation (unreviewed entries).

Member: phenylacetate--CoA ligase (EC 6.2.1.30). Genes: FHX42_004620 (A0A839E3S8)
  2-phenylacetate + ATP + CoA = phenylacetyl-CoA + AMP + diphosphate [RHEA:20956]
